EMBL GEMs Flaviramulus basaltis DSM 18180: Nucleotides and nucleic acids
Organism: Flaviramulus basaltis DSM 18180
3 reactions and 3 genes.
The model file names no subsystems; reactions are grouped by the subsystem or pathway that their identifiers have in BiGG, VMH, KEGG or MetaCyc, so a group may be only a fragment of its pathway.

- ATP + Deoxycytidine → ADP + DCMP + H+ in the cytosol. Deoxycytidine kinase (EC 2.7.1.145, 2.7.1.213, 2.7.1.74), encoded by WP_072400814.1.
- ATP + Deoxyinosine → ADP + DIMP in the cytosol. Deoxyinosine kinase, encoded by WP_072400786.1.
- ATP + 2-(Formamido)-N1-(5-phospho-D-ribosyl)acetamidine → ADP + 5-amino-1-(5-phospho-D-ribosyl)imidazole + H+ + Phosphate in the cytosol. Phosphoribosylaminoimidazole synthetase (EC 6.3.3.1), encoded by WP_072401607.1.

Genes: WP_072400814.1, WP_072400786.1, WP_072401607.1